Menaquinone biosynthesis in Merops nubicus

Class: Quinol/quinone metabolism. Proteins placed by automatic annotation (unreviewed entries).

Member: 4-hydroxybenzoate polyprenyltransferase (EC 2.5.1.39). Genes: N331_08688 (A0A091QM94)
  menadiol + (2E,6E,10E)-geranylgeranyl diphosphate = menaquinol-4 + diphosphate [RHEA:74083]
  all-trans-decaprenyl diphosphate + 4-hydroxybenzoate = 4-hydroxy-3-(all-trans-decaprenyl)benzoate + diphosphate [RHEA:44564]
